Citric acid cycle in Serratia liquefaciens FDAARGOS 125
Subsystem of AGORA2 Serratia liquefaciens FDAARGOS 125, a genome-scale metabolic model of Serratia liquefaciens FDAARGOS 125, version 2.01. It holds 25 reactions and 24 genes.

reaction | equation | compartment | EC | gene rule | PMID
succinate dehyrdogenase | FADH2 + Ubiquinone-8 <=> FAD + Ubiquinol-8 | cytosol | 1.3.99.1 | ((Serratia_liquefaciens_FDAARGOS_125__.RAST.CDS.1258 or Serratia_liquefaciens_FDAARGOS_125__.RAST.CDS.2178) and (Serratia_liquefaciens_FDAARGOS_125__.RAST.CDS.1259 or Serratia_liquefaciens_FDAARGOS_125__.RAST.CDS.2177)) or Serratia_liquefaciens_FDAARGOS_125__.RAST.CDS.1261 or Serratia_liquefaciens_FDAARGOS_125__.RAST.CDS.1260 | -
3-Carboxy-1-hydroxypropyl-ThPP:lipoamide | 3-Carboxy-1-hydroxypropyl-ThPP + lipoamide <=> S-Succinyldihydrolipoamide + Thiamine diphosphate | cytosol | 1.2.4.2 | Serratia_liquefaciens_FDAARGOS_125__.RAST.CDS.1257 | -
2-oxoglutarate dehydrogenase | 2-Oxoglutarate + H+ + Thiamine diphosphate => 3-Carboxy-1-hydroxypropyl-ThPP + CO2 | cytosol | 1.2.4.2 | Serratia_liquefaciens_FDAARGOS_125__.RAST.CDS.1257 | -
aconitase (half-reaction A, Citrate hydro-lyase) | Citrate <=> cis-Aconitate + H2O | cytosol | 4.2.1.3 | Serratia_liquefaciens_FDAARGOS_125__.RAST.CDS.3311 or (unknown gene and Serratia_liquefaciens_FDAARGOS_125__.RAST.CDS.4822) | -
aconitase (half-reaction B, Isocitrate hydro-lyase) | cis-Aconitate + H2O <=> Isocitrate | cytosol | 4.2.1.3 | Serratia_liquefaciens_FDAARGOS_125__.RAST.CDS.3311 or (Serratia_liquefaciens_FDAARGOS_125__.RAST.CDS.4822 and unknown gene) | -
isocitrate dehydrogenase NAD irreversible | Isocitrate + NAD+ => 2-Oxoglutarate + CO2 + NADH | cytosol | - | - | -
Isocitrate Dehydrogenase (NADP) | Isocitrate + NADP+ => 2-Oxoglutarate + CO2 + NADPH | cytosol | 1.1.1.42 | - | -
Isocitrate lyase | Isocitrate => glyoxylate + Succinate | cytosol | 4.1.3.1 | Serratia_liquefaciens_FDAARGOS_125__.RAST.CDS.2895 | -
succinate dehydrogenase | FAD + Succinate <=> FADH2 + Fumarate | cytosol | 1.3.5.2 | Serratia_liquefaciens_FDAARGOS_125__.RAST.CDS.1261 or Serratia_liquefaciens_FDAARGOS_125__.RAST.CDS.1260 or (unknown gene and (Serratia_liquefaciens_FDAARGOS_125__.RAST.CDS.2177 or Serratia_liquefaciens_FDAARGOS_125__.RAST.CDS.1259) and (Serratia_liquefaciens_FDAARGOS_125__.RAST.CDS.1258 or Serratia_liquefaciens_FDAARGOS_125__.RAST.CDS.2178)) or Serratia_liquefaciens_FDAARGOS_125__.RAST.CDS.2180 or Serratia_liquefaciens_FDAARGOS_125__.RAST.CDS.2179 | -
fumarate reductase | Fumarate + Menaquinol 8 => Menaquinone 8 + Succinate | cytosol | 1.3.99.1 | (Serratia_liquefaciens_FDAARGOS_125__.RAST.CDS.1259 or Serratia_liquefaciens_FDAARGOS_125__.RAST.CDS.2177) or (Serratia_liquefaciens_FDAARGOS_125__.RAST.CDS.2180 and Serratia_liquefaciens_FDAARGOS_125__.RAST.CDS.1261 and Serratia_liquefaciens_FDAARGOS_125__.RAST.CDS.2179 and Serratia_liquefaciens_FDAARGOS_125__.RAST.CDS.1260 and unknown genes or ((Serratia_liquefaciens_FDAARGOS_125__.RAST.CDS.2177 or Serratia_liquefaciens_FDAARGOS_125__.RAST.CDS.1259) and (Serratia_liquefaciens_FDAARGOS_125__.RAST.CDS.1258 or Serratia_liquefaciens_FDAARGOS_125__.RAST.CDS.2178)) | -
Malate dehydrogenase (menaquinone 8 as acceptor) | L-malate + Menaquinone 8 => Menaquinol 8 + Oxaloacetate | cytosol | 1.1.5.4 | Serratia_liquefaciens_FDAARGOS_125__.RAST.CDS.956 | -
citrate synthase | Acetyl-CoA + H2O + Oxaloacetate => Citrate + CoA + H+ | cytosol | 2.3.3.1, 2.3.3.16, 2.3.3.3 | - | -
Citrate Lyase | Citrate => Acetate + Oxaloacetate | cytosol | 4.1.3.6 | Serratia_liquefaciens_FDAARGOS_125__.RAST.CDS.4239 or Serratia_liquefaciens_FDAARGOS_125__.RAST.CDS.4240 or Serratia_liquefaciens_FDAARGOS_125__.RAST.CDS.4238 | -
Malate Dehydrogenase | L-malate + NAD+ <=> H+ + NADH + Oxaloacetate | cytosol | 1.1.1.299, 1.1.1.37 | Serratia_liquefaciens_FDAARGOS_125__.RAST.CDS.2124 | -
Oxaloacetate synthase, reversible | Citrate + CoA + H+ <=> Acetyl-CoA + H2O + Oxaloacetate | cytosol | 2.3.3.1, 2.3.3.3, 4.1.3.7 | Serratia_liquefaciens_FDAARGOS_125__.RAST.CDS.1262 | -
phosphoenolpyruvate carboxykinase | ATP + Oxaloacetate => ADP + CO2 + Phosphoenolpyruvate | cytosol | 4.1.1.49 | - | -
succinate dehydrogenase (irreversible) | Ubiquinone-8 + Succinate => Fumarate + Ubiquinol-8 | cytosol | 1.3.5.2 | (Serratia_liquefaciens_FDAARGOS_125__.RAST.CDS.1259 or Serratia_liquefaciens_FDAARGOS_125__.RAST.CDS.2177) or (Serratia_liquefaciens_FDAARGOS_125__.RAST.CDS.2180 and Serratia_liquefaciens_FDAARGOS_125__.RAST.CDS.1261 and Serratia_liquefaciens_FDAARGOS_125__.RAST.CDS.1260 and Serratia_liquefaciens_FDAARGOS_125__.RAST.CDS.2179 and unknown genes or ((Serratia_liquefaciens_FDAARGOS_125__.RAST.CDS.1258 or Serratia_liquefaciens_FDAARGOS_125__.RAST.CDS.2178) and (Serratia_liquefaciens_FDAARGOS_125__.RAST.CDS.2177 or Serratia_liquefaciens_FDAARGOS_125__.RAST.CDS.1259)) | -
fumarate reductase | 2-Demethylmenaquinol 8 + Fumarate => 2-Demethylmenaquinone 8 + Succinate | cytosol | 1.3.99.1 | (Serratia_liquefaciens_FDAARGOS_125__.RAST.CDS.1259 or Serratia_liquefaciens_FDAARGOS_125__.RAST.CDS.2177) or unknown genes and Serratia_liquefaciens_FDAARGOS_125__.RAST.CDS.1260 and Serratia_liquefaciens_FDAARGOS_125__.RAST.CDS.2179 and Serratia_liquefaciens_FDAARGOS_125__.RAST.CDS.1261 and Serratia_liquefaciens_FDAARGOS_125__.RAST.CDS.2180) or ((Serratia_liquefaciens_FDAARGOS_125__.RAST.CDS.1259 or Serratia_liquefaciens_FDAARGOS_125__.RAST.CDS.2177) and (Serratia_liquefaciens_FDAARGOS_125__.RAST.CDS.1258 or Serratia_liquefaciens_FDAARGOS_125__.RAST.CDS.2178)) | -
succinyl-CoA synthetase (ADP-forming) | ATP + CoA + Succinate <=> ADP + phosphate + Succinyl-CoA | cytosol | 6.2.1.5 | Serratia_liquefaciens_FDAARGOS_125__.RAST.CDS.1255 and Serratia_liquefaciens_FDAARGOS_125__.RAST.CDS.1254 | -
succinyl-CoA:enzyme N6-(dihydrolipoyl)lysine S-succinyltransferase, irreversible | dihydrolipoamide + Succinyl-CoA => S-Succinyldihydrolipoamide + CoA | cytosol | - | Serratia_liquefaciens_FDAARGOS_125__.RAST.CDS.1256 | -
fumarate reductase | Fumarate + Ubiquinol-8 => Ubiquinone-8 + Succinate | cytosol | 1.3.99.1 | - | -
Fumarase | Fumarate + H2O <=> L-malate | cytosol | 4.2.1.2 | Serratia_liquefaciens_FDAARGOS_125__.RAST.CDS.3299 or Serratia_liquefaciens_FDAARGOS_125__.RAST.CDS.166 | -
(S)-Malate:FAD oxidoreductase, irreversible | FAD + L-malate => FADH2 + Oxaloacetate | cytosol | - | Serratia_liquefaciens_FDAARGOS_125__.RAST.CDS.956 | -
Malate dehydrogenase (ubiquinone 8 as acceptor) | L-malate + Ubiquinone-8 => Oxaloacetate + Ubiquinol-8 | cytosol | 1.1.5.4 | Serratia_liquefaciens_FDAARGOS_125__.RAST.CDS.956 | -
malic enzyme (NAD) | L-malate + NAD+ => CO2 + NADH + Pyruvate | cytosol | 1.1.1.38 | Serratia_liquefaciens_FDAARGOS_125__.RAST.CDS.920 | -